Organism: Populus trichocarpa
Source: MapMan bin assignment (PLAZA 5.0)

Subgroup 1 (4):
LOC7497613, Potri.012G049101, LOC7470103, LOC7485480

Subgroup 2 (2):
- LOC18111283 (phospholipase A I)
- LOC7479070 (phospholipase A I)

Subgroup 3 (23):
- LOC7484584 (patatin-like protein 2)
- Potri.017G134200
- LOC7487163 (patatin-like protein 2)
- Potri.014G033600
- LOC18101188 (patatin-like protein 2)
- Potri.014G034000
- LOC18106603 (patatin-like protein 2)
- LOC18108740 (patatin-like protein 2)
- Potri.014G033900
- LOC18106604 (patatin-like protein 2)
- LOC7483748 (patatin-like protein 2)
- LOC127904515 (patatin-like protein 2)
- Potri.019G014390
- LOC18104927 (patatin-like protein 2)
- Potri.014G033500
- LOC127904514 (patatin-like protein 2)
- LOC7476076 (patatin-like protein 2)
- LOC7477953 (patatin-like protein 3)
- LOC18110583 (patatin-like protein 2)
- LOC18108921 (patatin-like protein 2)
- LOC18104924 (patatin-like protein 2)
- LOC7477960 (patatin-like protein 2)
- LOC112324710 (patatin-like protein 2)

Subgroup 4 (6):
- LOC7457871 (patatin-like protein 6)
- LOC7464678 (probable inactive patatin-like protein 9)
- LOC7468414 (patatin-like protein 6)
- LOC7480040 (probable inactive patatin-like protein 9)
- LOC7481802 (patatin-like protein 7)
- LOC7482205 (patatin-like protein 3)

MapMan bin: Lipid metabolism > lipid degradation > phospholipase activities > phospholipase A2 activities
Identifier: 5.7.2.2
Parent bin: Lipid metabolism > lipid degradation > phospholipase activities
Child terms with annotated genes: Lipid metabolism > lipid degradation > phospholipase activities > phospholipase A2 activities > phospholipase A2 (sPLA2) (4); Lipid metabolism > lipid degradation > phospholipase activities > phospholipase A2 activities > phospholipase A2 (pPLA2-I) (2); Lipid metabolism > lipid degradation > phospholipase activities > phospholipase A2 activities > phospholipase A2 (pPLA2-II) (23); Lipid metabolism > lipid degradation > phospholipase activities > phospholipase A2 activities > phospholipase A2 (pPLA2-III) (6)
